Organism: Sediminibacterium TEGAF015, genome GCF_025997995.1 (Bacteroidota); 9 of 12 orthologous groups of one pathway present.

- ArgB, N-acetylglutamate kinase (COG0548; EC 2.7.2.8): TEGAF0_RS08325 (WP_264897668.1, 260 aa)
- ArgC, N-acetyl-gamma-glutamylphosphate reductase (COG0002; EC 1.2.1.38): TEGAF0_RS08340 (WP_264897672.1, 331 aa)
- ArgD, Acetylornithine aminotransferase (COG4992; EC 2.6.1.11;EC 2.6.1.17): TEGAF0_RS01805 (WP_264899575.1, 410 aa), TEGAF0_RS08335 (WP_264897670.1, 383 aa), TEGAF0_RS11915 (WP_264898527.1, 391 aa)
- ArgE, Acetylornithine deacetylase (COG0624; EC 3.5.1.16): TEGAF0_RS04480 (WP_264900399.1, 508 aa), TEGAF0_RS06520 (WP_264901054.1, 443 aa), TEGAF0_RS08320 (WP_264897666.1, 355 aa), TEGAF0_RS09800 (WP_264897998.1, 428 aa), TEGAF0_RS11995 (WP_264898559.1, 456 aa)
- CarA, Carbamoylphosphate synthase small subunit (COG0505; EC 6.3.5.5): TEGAF0_RS03920 (WP_264900233.1, 367 aa)
- CarB, Carbamoylphosphate synthase large subunit (COG0458; EC 6.3.5.5): TEGAF0_RS10980 (WP_264898246.1, 548 aa), TEGAF0_RS11440 (WP_264898362.1, 397 aa), TEGAF0_RS13020 (WP_264898859.1, 324 aa)
- ArgF, Ornithine carbamoyltransferase (COG0078; EC 2.1.3.3): TEGAF0_RS08330 (WP_264897669.1, 322 aa)
- ArgG, Argininosuccinate synthase (COG0137; EC 6.3.4.5): TEGAF0_RS08345 (WP_264897673.1, 400 aa)
- ArgH, Argininosuccinate lyase (COG0165; EC 4.3.2.1): TEGAF0_RS08315 (WP_264897664.1, 444 aa)
Not found in this genome: ArgA (COG1246), ArgJ (COG1364), ArgD (COG0160)

Pathway or system: Arginine biosynthesis.
